Organism: Marchantia polymorpha
Source: MpolymorphaCyc enzyme list, placed on PMN pathways by enzyme name (computationally predicted pathway/genome database)

Reaction steps:
1. CO2 + H2O <=> hydrogen carbonate + H+ (EC 4.2.1.1)
   enzyme: carbonic anhydrase, encoded by Mapoly0053s0046, Mapoly0079s0038, Mapoly0079s0066, Mapoly0932s0001, Mapoly0105s0019, Mapoly0109s0051, Mapoly0063s0074, Mapoly0009s0057, Mapoly0012s0063, Mapoly0012s0065, Mapoly0012s0068, Mapoly0012s0071, Mapoly0204s0002, Mapoly0012s0062, Mapoly0012s0070, Mapoly0012s0067, Mapoly0204s0001, Mapoly0064s0075, Mapoly0204s0003, Mapoly0047s0102, Mapoly0060s0019, Mapoly0035s0110, Mapoly0008s0080, Mapoly0008s0109, Mapoly0008s0097, Mapoly0041s0087, Mapoly0359s0002
2. phosphoenolpyruvate + hydrogen carbonate => phosphate + oxaloacetate (EC 4.1.1.31)
   enzyme: phosphoenolpyruvate carboxylase, encoded by Mapoly0014s0093, Mapoly0033s0016, Mapoly0030s0078

Genes (30): Mapoly0053s0046, Mapoly0079s0038, Mapoly0079s0066, Mapoly0932s0001, Mapoly0105s0019, Mapoly0109s0051, Mapoly0063s0074, Mapoly0009s0057, Mapoly0012s0063, Mapoly0012s0065, Mapoly0012s0068, Mapoly0012s0071, Mapoly0204s0002, Mapoly0012s0062, Mapoly0012s0070, Mapoly0012s0067, Mapoly0204s0001, Mapoly0064s0075, Mapoly0204s0003, Mapoly0047s0102, Mapoly0060s0019, Mapoly0035s0110, Mapoly0008s0080, Mapoly0008s0109, Mapoly0008s0097, Mapoly0041s0087, Mapoly0359s0002, Mapoly0014s0093, Mapoly0033s0016, Mapoly0030s0078

This is the pathway CO2 fixation into oxaloacetate (anaplerotic)

Identifier: PWYQT-4429
Synonyms: CO2 fixation into oxaloacetic acid (anaplerotic)
Pathway class: CO2 Fixation
Evidence in the reference record: experimental
References: PMID 12913167

Summary (from the reference record of this pathway):
This anapleurotic pathway replenishes the intermediates of the TCA cycle II (plants and fungi). Whereas in the leaves of C4 and CAM plants, the phosphoenolpyruvate carboxylase catalyzes the primary fixation of atmospheric CO2, in most non-photosynthetic tissues and in the leaves of C3 plants, it is the major anapleurotic enzyme for the replenishement of intermediates of the TCA cycle via oxaloacetate. A number of genes have been identified in Arabidopsis thaliana that are predicted to encore phosphoenolpyruvate carboxylases [PMID 16283377]. However, to date, none of their gene products have been confirmed to catalyze the predicted activity.
